Toll and Imd signaling pathway - Homalodisca vitripennis (glassy-winged sharpshooter)
KEGG pathway hvi04624
Organism: Homalodisca vitripennis (glassy-winged sharpshooter) (Eukaryotes > Animals > Insects > other Insecta)
Genes are placed on KEGG's reference pathway by orthology. The organism may not use every step.
Class: Organismal Systems > Immune system

Interactions and regulation (reference wiring, genes placed by orthology):
GNBP3 activates 124372838 [MODSP]/124375023 [MODSP].
124358753 [PGRP] group (124358753 [PGRP], 124366164 [PGRP], 124366584 [PGRP], 124374986 [PGRP]) activates 124372838 [MODSP]/124375023 [MODSP].
spz5/124358970 [SPZ]/124372414 [SPZ] activates Tollo group (Tollo, Toll-6, Toll-7, 124360706 [TL], 124362617 [TL]).
Tollo group activates Myd88.
124364283 [IRAK4] binds Myd88 and 124360702 [IRAK1]/124371214 [IRAK1].
124360702 [IRAK1]/124371214 [IRAK1] activates 124356582 [NFKBIA] by phosphorylation.
124356582 [NFKBIA] binds dl.
slmb activates 124356582 [NFKBIA] by ubiquitination.
dl activates 124353380 [DEF] group (124353380 [DEF], 124354851 [DEF], 124355185 [DEF], 124355204 [DEF], 124355418 [DEF], 124361454 [DEF]).
Duox/124371953 [DUOX] activates Hydrogen peroxide.
Mekk1 activates 124354306 [MAP2K3] by phosphorylation.
124354306 [MAP2K3] activates p38b by phosphorylation.
p38b activates Atf-2 by phosphorylation.
eff/124365002 [UBE2D] binds Uev1A and Diap2.
Uev1A binds 124354871 [UBE2N].
Diap2 binds 124354871 [UBE2N].
Diap2 binds 124359822 [CASP8]/124371918 [CASP8] (ubiquitination).
124362787 [MAP3K7] activates 124360201 [MAP2K7] by phosphorylation.
124360201 [MAP2K7] activates bsk by phosphorylation.

Genes:
GNBP3 (124354089): beta-1,3-glucan-binding protein [K20692]
124358753: peptidoglycan recognition protein-like [K01446]
124366164: peptidoglycan-recognition protein LB-like isoform X1 [K01446]
124366584: peptidoglycan-recognition protein SC2-like [K01446]
124374986: peptidoglycan-recognition protein SC2-like [K01446]
124372838: modular serine protease-like isoform X1 [K20674; EC 3.4.21.-]
124375023: modular serine protease-like [K20674; EC 3.4.21.-]
spz5 (124356992): protein spaetzle 5 [K20694]
124358970: protein spaetzle-like [K20694]
124372414: protein spaetzle-like [K20694]
Tollo (124359842): toll-like receptor Tollo [K18809]
Toll-6 (124359846): toll-like receptor 6 [K18809]
Toll-7 (124360705): toll-like receptor 7 [K18809]
124360706: toll-like receptor 6 [K18809]
124362617: LOW QUALITY PROTEIN: protein toll-like [K18809]
Myd88 (124366277): myeloid differentiation primary response protein MyD88 [K04729]
124364283: proline-rich receptor-like protein kinase PERK9 [K04733; EC 2.7.11.1]
124360702: serine/threonine-protein kinase PBL36-like isoform X1 [K04730; EC 2.7.11.1]
124371214: serine/threonine-protein kinase pelle-like [K04730; EC 2.7.11.1]
124356582: NF-kappa-B inhibitor cactus-like isoform X1 [K04734]
dl (124356810): embryonic polarity protein dorsal isoform X1 [K09254]
slmb (124353215): beta-TrCP isoform X1 [K03362]
124353380: defensin coprisin-like [K20668]
124354851: defensin-like [K20668]
124355185: defensin coprisin-like [K20668]
124355204: defensin-like [K20668]
124355418: defensin-1-like [K20668]
124361454: defensin-like [K20668]
124369003: peptidoglycan-recognition protein 2-like isoform X1 [K24076; EC 3.5.1.28]
eff (124359718): ubiquitin-conjugating enzyme E2-17 kDa [K06689; EC 2.3.2.23]
124365002: ubiquitin-conjugating enzyme E2-17 kDa-like [K06689; EC 2.3.2.23]
Diap2 (124360658): baculoviral IAP repeat-containing protein 2 isoform X1 [K16060]
Uev1A (124353806): ubiquitin-conjugating enzyme E2 variant 2 isoform X1 [K10704]
124354871: LOW QUALITY PROTEIN: ubiquitin-conjugating enzyme E2 N-like [K10580; EC 2.3.2.23]
124359822: caspase-8-like isoform X1 [K04398; EC 3.4.22.61]
124371918: LOW QUALITY PROTEIN: caspase-8-like [K04398; EC 3.4.22.61]
124362787: mitogen-activated protein kinase kinase kinase 7-like [K04427; EC 2.7.11.25]
Mekk1 (124359450): mitogen-activated protein kinase kinase kinase 4 isoform X1 [K04428; EC 2.7.11.25]
124354306: dual specificity mitogen-activated protein kinase kinase 6-like [K04432; EC 2.7.12.2]
p38b (124355205): mitogen-activated protein kinase p38b isoform X1 [K04441; EC 2.7.11.24]
Atf-2 (124368781): cyclic AMP-dependent transcription factor ATF-2 [K04450]
Duox (124366471): dual oxidase isoform X1 [K13411; EC 1.6.3.1, 1.11.1.-]
124371953: LOW QUALITY PROTEIN: dual oxidase-like [K13411; EC 1.6.3.1, 1.11.1.-]
124360201: dual specificity mitogen-activated protein kinase kinase 7-like [K04431; EC 2.7.12.2]
bsk (124362406): stress-activated protein kinase JNK isoform X1 [K04440; EC 2.7.11.24]
IKKbeta (124357717): inhibitor of nuclear factor kappa-B kinase subunit alpha [K07209; EC 2.7.11.10]
124359187: ankyrin-3-like isoform X1 [K09255]
124359658: ankyrin-3-like isoform X1 [K09255]
casp (124354685): FAS-associated factor 1 [K20703]
